# Protein modification > S-glutathionylation

Organism: Quercus lobata
Source: MapMan bin assignment (PLAZA 5.0)

Protein modification > S-glutathionylation > glutaredoxin (18):
- LOC115969797 (monothiol glutaredoxin-S6-like)
- GRX480 (Thioredoxin superfamily protein)
- QL12p024385
- LOC115950546 (Glutaredoxin family protein)
- QL10p008965
- LOC115995445 (monothiol glutaredoxin-S2-like)
- LOC115982116 (glutaredoxin-C1-like)
- LOC115977889 (Thioredoxin superfamily protein)
- LOC115976625 (glutaredoxin-like)
- LOC115972355 (monothiol glutaredoxin-S6-like)
- LOC115978214 (glutaredoxin-C1-like)
- LOC115993988 (Glutaredoxin family protein)
- LOC115992121 (glutaredoxin-C9-like)
- LOC115964114 (monothiol glutaredoxin-S6-like)
- QL10p010254
- LOC115970434 (monothiol glutaredoxin-S6-like)
- LOC115966217 (Glutaredoxin family protein)
- LOC115992603 (glutaredoxin-C9-like)

Identifier: 18.8
Parent bin: Protein modification
Child terms with annotated genes: Protein modification > S-glutathionylation > glutaredoxin (18)
